A KEGG organism pathway
Organism: Mycovorax composti (Prokaryotes > Bacteria > Bacteroidota > Mycovorax)
The steps and any description are KEGG's general ones. This genome's genes are matched to them by orthology.
Only part of this genome's gene assignments is listed here.

## Reaction sequence 1 (genes listed for only part of it)
1. D-Glucose 1-phosphate => UDP-glucose. Reaction R00289.
2. UDP-glucose => Amylose. Reaction R00292.
3. From the substrate of step 1: D-Glucose 1-phosphate => ADP-glucose. ATP + D-Glucose 1-phosphate <=> Diphosphate + ADP-glucose (R00948, EC 2.7.7.27). Catalysed by glucose-1-phosphate adenylyltransferase: glgC (PIECOFPK_01673).
4. ADP-glucose => Amylose. ADP-glucose + Amylose <=> ADP + Amylose (R02421, EC 2.4.1.21). Catalysed by starch synthase: glgA_1 (PIECOFPK_01672), glgA_2 (PIECOFPK_01978).
5. Amylose <=> Starch (R02110, EC 2.4.1.18). Catalysed by 1,4-alpha-glucan branching enzyme: glgB_3 (PIECOFPK_02197).

## Reaction sequence 2
1. Starch => D-Glucose 1-phosphate. Starch + Orthophosphate <=> Amylose + D-Glucose 1-phosphate (R02111, EC 2.4.1.1). Catalysed by glycogen phosphorylase: glgP (PIECOFPK_01730).
2. D-Glucose 1-phosphate <=> D-Glucose 6-phosphate (R08639, EC 5.4.2.2). Catalysed by phosphoglucomutase: pgcA (PIECOFPK_01373).

## Further reactions
* D-Glucose => D-Glucose 6-phosphate. ATP + D-Glucose <=> ADP + D-Glucose 6-phosphate (R00299, EC 2.7.1.2). Catalysed by glucokinase: glcK (PIECOFPK_01670).
* D-Glucose 6-phosphate <=> D-Fructose 6-phosphate (R00771, EC 5.3.1.9). Catalysed by glucose-6-phosphate isomerase: pgi (PIECOFPK_01333).
* Cellobiose => D-Glucose. Cellobiose + H2O <=> 2 D-Glucose (R00306, EC 3.2.1.21). Catalysed by beta-glucosidase: PIECOFPK_00834.
* Cellodextrin => Cellobiose + D-Glucose. Cellodextrin + (n-2) H2O <=> (n-2) D-Glucose + Cellobiose (R02887, EC 3.2.1.21). Catalysed by beta-glucosidase: PIECOFPK_00834.
* UDP-glucose => Sucrose 6'-phosphate. UDP-glucose + D-Fructose 6-phosphate <=> UDP + Sucrose 6'-phosphate (R00766, EC 2.4.1.14). Catalysed by sucrose-phosphate synthase: mshA_1 (PIECOFPK_00835).
* beta-D-Glucoside => D-Glucose. beta-D-Glucoside + H2O <=> D-Glucose + ROH (R03527, EC 3.2.1.21). Catalysed by beta-glucosidase: PIECOFPK_00834.

Name of this pathway: Starch and sucrose metabolism - Mycovorax composti
KEGG pathway cbam00500
Class: Metabolism > Carbohydrate metabolism

## Modules complete in this genome
* Glycogen biosynthesis, glucose-1P => glycogen/starch (M00854)
